Organism: Mus musculus (translated from human by orthology)
Modification: phosphorylation
Evidence: text mining, prediction, high-throughput screens or automatic expansion of pathway diagrams; not curated as such by hand; the effect may be indirect

Proteins and sites reported downstream:
Pxn: Ser178 [REACH]
Rb1: Ser773 [REACH, RLIMS-P; PMID 17478427]
Rela: Ser534 [REACH; PMID 22130737, 28840829, 29072680]; Ser538 [REACH; PMID 22130737, 28840829, 29072680]
Tp53: Ser18 [RLIMS-P; PMID 16313886]
Trp53: Ser18 [RLIMS-P; PMID 16313886]

Upstream protein: Tgm2
Protein name: Protein-glutamine gamma-glutamyltransferase 2